Response to heavy metals

Organism: Citrus clementina
Source: Plant Reactome R-CCL-9618278; GO: response to abiotic stimulus (GO:0009628)

Inferred computationally, by protein orthology, from the curated rice pathway; names of forms and residue numbers follow that pathway's proteins.

Part of: Responses to stimuli: abiotic stimuli and stresses
Sub-pathways:
- Arsenic uptake and detoxification
- Response to Aluminum stress

Participating genes (sub-pathways included) (19): CICLE_v10012633mg, CICLE_v10026691mg, CICLE_v10033633mg, LOC18031637, LOC18034159, LOC18035633, LOC18037597, LOC18038900, LOC18039157, LOC18039599, LOC18040095, LOC18040409, LOC18043020, LOC18046661, LOC18051599, LOC18052594, LOC18052595, LOC18053240, LOC18055524